Subunit: ASGR2
Organism: Homo sapiens

Predicted complexes listed under this subunit:
- ASGR2, ADIPOR2 [hu.MAP3]